AMP biosynthesis via de novo pathway in Halomonas huangheensis

Class: Purine metabolism. Proteins placed by automatic annotation (unreviewed entries).

Sub-pathway: AMP from IMP
Step 1 of 2: adenylosuccinate synthase (EC 6.3.4.4). Genes: purA (BJB45_03770, W1N419)
  IMP + L-aspartate + GTP = N(6)-(1,2-dicarboxyethyl)-AMP + GDP + phosphate + 2 H(+) [RHEA:15753]
Step 2 of 2: adenylosuccinate lyase (EC 4.3.2.2). Genes: BJB45_04550 (W1N660)
  (2S)-2-[5-amino-1-(5-phospho-beta-D-ribosyl)imidazole-4-carboxamido]succinate = 5-amino-1-(5-phospho-beta-D-ribosyl)imidazole-4-carboxamide + fumarate [RHEA:23920]
  N(6)-(1,2-dicarboxyethyl)-AMP = fumarate + AMP [RHEA:16853]
